Adenosylcobalamin biosynthesis in Oceaniradius stylonematis

Class: Cofactor biosynthesis. Proteins placed by automatic annotation (unreviewed entries).

Sub-pathway: cob(II)yrinate a,c-diamide from precorrin-2 (aerobic route)
Step 9 of 10: hydrogenobyrinic acid a,c-diamide synthase (glutamine-hydrolyzing) (EC 6.3.5.9). Genes: cobB (DEM25_013750, A0A3A8ADD8)
  hydrogenobyrinate + 2 L-glutamine + 2 ATP + 2 H2O = hydrogenobyrinate a,c-diamide + 2 L-glutamate + 2 ADP + 2 phosphate + 2 H(+) [RHEA:12544]

Sub-pathway: cob(II)yrinate a,c-diamide from sirohydrochlorin (anaerobic route)
Step 6 of 10: cobalt-precorrin-5B (C(1))-methyltransferase (EC 2.1.1.195). Genes: cbiD (DEM25_013760, A0A3A8A5Y2)
  Co-precorrin-5B + S-adenosyl-L-methionine = Co-precorrin-6A + S-adenosyl-L-homocysteine [RHEA:26285]

Sub-pathway: adenosylcobalamin from cob(II)yrinate a,c-diamide
Step 2 of 7: corrinoid adenosyltransferase (EC 2.5.1.17). Genes: DEM25_007580 (A0A3A8ACP0)
  2 cob(II)yrinate a,c diamide + reduced [electron-transfer flavoprotein] + 2 ATP = 2 adenosylcob(III)yrinate a,c-diamide + 2 triphosphate + oxidized [electron-transfer flavoprotein] + 3 H(+) [RHEA:11528]
  2 cob(II)alamin + reduced [electron-transfer flavoprotein] + 2 ATP = 2 adenosylcob(III)alamin + 2 triphosphate + oxidized [electron-transfer flavoprotein] + 3 H(+) [RHEA:28671]
Step 2 of 7: corrinoid adenosyltransferase (EC 2.5.1.17). Genes: cobO (DEM25_013850, A0A3A8A5X5)
  2 cob(II)alamin + reduced [electron-transfer flavoprotein] + 2 ATP = 2 adenosylcob(III)alamin + 2 triphosphate + oxidized [electron-transfer flavoprotein] + 3 H(+) [RHEA:28671]
  2 cob(II)yrinate a,c diamide + reduced [electron-transfer flavoprotein] + 2 ATP = 2 adenosylcob(III)yrinate a,c-diamide + 2 triphosphate + oxidized [electron-transfer flavoprotein] + 3 H(+) [RHEA:11528]
Step 5 of 7: adenosylcobinamide-phosphate guanylyltransferase (EC 2.7.7.62); adenosylcobinamide kinase (EC 2.7.1.156). Genes: DEM25_013870 (A0A3A8AJ13)
  adenosylcob(III)inamide phosphate + GTP + H(+) = adenosylcob(III)inamide-GDP + diphosphate [RHEA:22712]
  adenosylcob(III)inamide + ATP = adenosylcob(III)inamide phosphate + ADP + H(+) [RHEA:15769]
  adenosylcob(III)inamide + GTP = adenosylcob(III)inamide phosphate + GDP + H(+) [RHEA:15765]
Step 7 of 7: adenosylcobinamide-GDP ribazoletransferase (EC 2.7.8.26). Genes: cobS (DEM25_003460, A0A3A8AH02)
  alpha-ribazole + adenosylcob(III)inamide-GDP = adenosylcob(III)alamin + GMP + H(+) [RHEA:16049]
  alpha-ribazole 5'-phosphate + adenosylcob(III)inamide-GDP = adenosylcob(III)alamin 5'-phosphate + GMP + H(+) [RHEA:23560]

Not placed at a step:
Member: threonine-phosphate decarboxylase (EC 4.1.1.81). Genes: DEM25_013745 (A0A3A8A9L5)
  O-phospho-L-threonine + H(+) = (R)-1-aminopropan-2-yl phosphate + CO2 [RHEA:11492]
Other members. Genes: cobM (DEM25_013795, A0A3A8A5W2), cobD (DEM25_013740, A0A3A8A8D5), cobJ (DEM25_013800, A0A3A8A8E2), cobI (DEM25_013805, A0A3A8A9M2), cbiE (DEM25_013810, A0A3A8ADE9), DEM25_013765 (A0A3A8AIN0), DEM25_013815 (A0A3A8AJ04)
